Organism: Ustilago trichophora. Proteins placed by automatic annotation (unreviewed entries).

Sub-pathway: (S)-dihydroorotate from bicarbonate
Step 2 of 3: aspartate carbamoyltransferase (EC 2.1.3.2); carbamoyl-phosphate synthase (glutamine-hydrolyzing) (EC 6.3.5.5); carbamoyl-phosphate synthase (ammonia) (EC 6.3.4.16); glutaminase (EC 3.5.1.2). Genes: UTRI_04268_B (A0A5C3EDI9), UTRI_04268 (A0A5C3EPE5)
  carbamoyl phosphate + L-aspartate = N-carbamoyl-L-aspartate + phosphate + H(+) [RHEA:20013]
  hydrogencarbonate + L-glutamine + 2 ATP + H2O = carbamoyl phosphate + L-glutamate + 2 ADP + phosphate + 2 H(+) [RHEA:18633]
  hydrogencarbonate + NH4(+) + 2 ATP = carbamoyl phosphate + 2 ADP + phosphate + 2 H(+) [RHEA:18029]
  L-glutamine + H2O = L-glutamate + NH4(+) [RHEA:15889]

Sub-pathway: orotate from (S)-dihydroorotate (quinone route)
Step 1 of 1: dihydroorotate dehydrogenase (quinone) (EC 1.3.5.2). Genes: UTRI_03985 (A0A5C3EA47), UTRI_03985_B (A0A5C3EAP0)
  (S)-dihydroorotate + a quinone = orotate + a quinol [RHEA:30187]

Sub-pathway: UMP from orotate
Step 2 of 2: orotidine-5'-phosphate decarboxylase (EC 4.1.1.23). Genes: UTRI_05045 (A0A5C3EB95), UTRI_05045_B (A0A5C3EF91)
  orotidine 5'-phosphate + H(+) = UMP + CO2 [RHEA:11596]

Not placed at a step:
Other members. Genes: UTRI_01673 (A0A5C3DXK2), UTRI_01673_B (A0A5C3E3L1), UTRI_02471 (A0A5C3E7Z4)

Pathway: UMP biosynthesis via de novo pathway (pyrimidine metabolism) in Ustilago trichophora.
